# Amino sugar and nucleotide sugar metabolism - Stieleria maiorica
KEGG pathway smam00520
Organism: Stieleria maiorica (Prokaryotes > Bacteria > Planctomycetota > Stieleria)
Projected from a reference pathway through KEGG orthologs, so not all of it need apply to this organism.
Class: Metabolism > Carbohydrate metabolism

[UDP-Glc biosynthesis, Glc => UDP-Glc (module M00549, complete in this genome)]
Step 1: alpha-D-Glucose => alpha-D-Glucose 6-phosphate. ATP + alpha-D-Glucose <=> ADP + alpha-D-Glucose 6-phosphate (R01786, EC 2.7.1.2). Catalysed by glucokinase: mak (Mal15_24680), glcK_1 (Mal15_43550), glcK_2 (Mal15_50410), glcK_3 (Mal15_65980).
Step 2: alpha-D-Glucose 6-phosphate <=> D-Glucose 1-phosphate. D-Glucose 1-phosphate <=> alpha-D-Glucose 6-phosphate (R00959, EC 5.4.2.2). Catalysed by phosphoglucomutase: pgm (Mal15_04210), pgcA (Mal15_10450).
Step 3: D-Glucose 1-phosphate <=> UDP-glucose. UTP + D-Glucose 1-phosphate <=> Diphosphate + UDP-glucose (R00289, EC 2.7.7.9). Catalysed by UTP--glucose-1-phosphate uridylyltransferase: Mal15_27420, gtaB (Mal15_54580).

[GDP-Man biosynthesis, Fru-6P => GDP-Man (module M01000, complete in this genome)]
Step 1: D-Fructose 6-phosphate <=> D-Mannose 6-phosphate. D-Mannose 6-phosphate <=> D-Fructose 6-phosphate (R00772, EC 5.3.1.8). Catalysed by mannose-6-phosphate isomerase: gmuF (Mal15_57080).
Step 2: D-Mannose 6-phosphate <=> D-Mannose 1-phosphate (R01818, EC 5.4.2.8). Catalysed by phosphomannomutase: glmM (Mal15_10440).
Step 3: D-Mannose 1-phosphate <=> GDP-mannose. GTP + D-Mannose 1-phosphate <=> Diphosphate + GDP-mannose (R00885, EC 2.7.7.13). Catalysed by mannose-1-phosphate guanylyltransferase: manC (Mal15_08410).

[UDP-MurNAc biosynthesis, Fru-6P => UDP-MurNAc (module M00995, partly present)]
Step 1: D-Fructose 6-phosphate => D-Glucosamine 6-phosphate. L-Glutamine + D-Fructose 6-phosphate <=> L-Glutamate + D-Glucosamine 6-phosphate (R00768, EC 2.6.1.16). Catalysed by glutamine---fructose-6-phosphate transaminase (isomerizing): glmS (Mal15_07850).
Step 2: D-Glucosamine 6-phosphate <=> alpha-D-Glucosamine 1-phosphate. Reaction R02060. No gene is listed for this step.
Step 3: alpha-D-Glucosamine 1-phosphate => N-Acetyl-alpha-D-glucosamine 1-phosphate. Acetyl-CoA + alpha-D-Glucosamine 1-phosphate <=> CoA + N-Acetyl-alpha-D-glucosamine 1-phosphate (R05332, EC 2.3.1.157). Catalysed by bifunctional UDP-N-acetylglucosamine pyrophosphorylase / glucosamine-1-phosphate N-acetyltransferase: glmU_2 (Mal15_53500).
Step 4: N-Acetyl-alpha-D-glucosamine 1-phosphate => UDP-N-acetyl-alpha-D-glucosamine. UTP + N-Acetyl-alpha-D-glucosamine 1-phosphate <=> Diphosphate + UDP-N-acetyl-alpha-D-glucosamine (R00416, EC 2.7.7.23). Catalysed by bifunctional UDP-N-acetylglucosamine pyrophosphorylase / glucosamine-1-phosphate N-acetyltransferase: glmU_2.
Step 5: UDP-N-acetyl-alpha-D-glucosamine => UDP-N-acetyl-3-(1-carboxyvinyl)-D-glucosamine. Reaction R00660. No gene is listed for this step.
Step 6: UDP-N-acetyl-3-(1-carboxyvinyl)-D-glucosamine => UDP-N-acetylmuramate. UDP-N-acetylmuramate + NAD+ <=> UDP-N-acetyl-3-(1-carboxyvinyl)-D-glucosamine + NADH + H+ (R03191, EC 1.3.1.98). Catalysed by UDP-N-acetylmuramate dehydrogenase: murB (Mal15_67780). Alternatively: UDP-N-acetylmuramate + NADP+ <=> UDP-N-acetyl-3-(1-carboxyvinyl)-D-glucosamine + NADPH + H+ (R03192, EC 1.3.1.98). Catalysed by UDP-N-acetylmuramate dehydrogenase: murB.

[UDP-Xyl/L-Ara biosynthesis, UDP-Glc => UDP-Xyl => UDP-L-Ala (module M00997, partly present)]
Step 1: UDP-glucose => UDP-glucuronate. UDP-glucose + H2O + 2 NAD+ <=> UDP-glucuronate + 2 NADH + 2 H+ (R00286, EC 1.1.1.22). Catalysed by UDPglucose 6-dehydrogenase: tuaD (Mal15_27880).
Step 2: UDP-glucuronate => UDP-D-xylose. UDP-glucuronate <=> UDP-D-xylose + CO2 (R01384, EC 4.1.1.35). Catalysed by UDP-glucuronate decarboxylase: Mal15_29210.
Step 3: UDP-D-xylose <=> UDP-L-arabinose. Reaction R01473. No gene is listed for this step.

[Further reactions]
alpha-D-Galactose 1-phosphate <=> UDP-alpha-D-galactose. UDP-glucose + alpha-D-Galactose 1-phosphate <=> D-Glucose 1-phosphate + UDP-alpha-D-galactose (R00955, EC 2.7.7.12). Catalysed by UDPglucose--hexose-1-phosphate uridylyltransferase: galT (Mal15_52950).
UDP-glucose <=> UDP-alpha-D-galactose (R00291, EC 5.1.3.2). Catalysed by UDP-glucose 4-epimerase: Mal15_36330, strE (Mal15_61550), galE_1 (Mal15_03840).
D-Glucosamine 6-phosphate => D-Fructose 6-phosphate. D-Glucosamine 6-phosphate + H2O <=> D-Fructose 6-phosphate + Ammonia (R00765, EC 3.5.99.6). Catalysed by glucosamine-6-phosphate deaminase: nagB_2 (Mal15_43540), nagB_3 (Mal15_50600), nagB_1 (Mal15_02400).
UDP-N-acetyl-alpha-D-glucosamine <=> UDP-N-acetyl-D-mannosamine (R00420, EC 5.1.3.14). Catalysed by UDP-N-acetylglucosamine 2-epimerase (non-hydrolysing): wecB (Mal15_34230), wbpI (Mal15_35580).
N-Acetyl-D-glucosamine <=> N-Acetyl-D-mannosamine (R01207, EC 5.1.3.8). Catalysed by N-acylglucosamine 2-epimerase: ce (Mal15_12510), bfce (Mal15_18460).
N-Acetyl-D-glucosamine 6-phosphate => D-Glucosamine 6-phosphate. N-Acetyl-D-glucosamine 6-phosphate + H2O <=> D-Glucosamine 6-phosphate + Acetate (R02059, EC 3.5.1.25). Catalysed by N-acetylglucosamine-6-phosphate deacetylase: nagA_3 (Mal15_50590).
alpha-D-Glucose 6-phosphate <=> beta-D-Fructose 6-phosphate (R02740, EC 5.3.1.9). Catalysed by glucose-6-phosphate isomerase: pgi_1 (Mal15_06040).
alpha-D-Glucose 6-phosphate <=> D-Fructose 6-phosphate (R13199, EC 5.3.1.9). Catalysed by glucose-6-phosphate isomerase: pgi_1.
D-Glucose 1-phosphate <=> ADP-glucose. ATP + D-Glucose 1-phosphate <=> Diphosphate + ADP-glucose (R00948, EC 2.7.7.27). Catalysed by glucose-1-phosphate adenylyltransferase: glgC_2 (Mal15_60600), glgC_1 (Mal15_05970).
GDP-mannose => GDP-D-mannuronate. GDP-mannose + H2O + 2 NAD+ <=> GDP-D-mannuronate + 2 NADH + 2 H+ (R00880, EC 1.1.1.132). Catalysed by GDP-mannose 6-dehydrogenase: algD (Mal15_36880).
GDP-L-fucose <=> GDP-4-dehydro-6-deoxy-D-mannose. GDP-L-fucose + NADP+ <=> GDP-4-dehydro-6-deoxy-D-mannose + NADPH + H+ (R05692, EC 1.1.1.271). Catalysed by GDP-L-fucose synthase: fcl (Mal15_27870).
D-Fructose => D-Fructose 6-phosphate. ATP + D-Fructose <=> ADP + D-Fructose 6-phosphate (R00760, EC 2.7.1.4). Catalysed by fructokinase: frlD (Mal15_44580).

[Other genes on the map]
nanA_1 (Mal15_18480): N-acetylneuraminate lyase [K01639; EC 4.1.3.3]
wbpA (Mal15_08080): UDP-N-acetyl-D-glucosamine 6-dehydrogenase [K13015; EC 1.1.1.136]
pht4 (Mal15_56990): Putative 4,5-dihydroxyphthalate dehydrogenase [K13020; EC 1.1.1.335]
gmd_1 (Mal15_27860): GDP-mannose 4,6-dehydratase [K01711; EC 4.2.1.47]
gmd_2 (Mal15_35600): GDP-mannose 4,6-dehydratase [K01711; EC 4.2.1.47]
gmd_3 (Mal15_51180): GDP-mannose 4,6-dehydratase [K01711; EC 4.2.1.47]
gmd_4 (Mal15_51190): GDP-mannose 4,6-dehydratase [K01711; EC 4.2.1.47]
rfbE_2 (Mal15_28680): CDP-paratose 2-epimerase [K12454; EC 5.1.3.10]
rfbE_1 (Mal15_05230): CDP-paratose 2-epimerase [K12454; EC 5.1.3.10]

[Compounds on the reference map, across all species]
UDP-glucose; D-Glucose; UDP-N-acetyl-alpha-D-glucosamine; UDP-alpha-D-galactose; D-Fructose 6-phosphate; D-Fructose; GDP-mannose; D-Glucose 1-phosphate; CMP-N-acetylneuraminate; N-Acetyl-D-glucosamine; D-Mannose; UDP-glucuronate; D-Xylose; UDP-D-xylose; D-Glucuronate; UDP-N-acetyl-D-galactosamine; D-Arabinose; L-Arabinose; alpha-D-Glucose; N-Acetylneuraminate; D-Mannose 6-phosphate; GDP-L-fucose; D-Glucosamine; D-Galacturonate; D-Glucosamine 6-phosphate; N-Acetyl-D-glucosamine 6-phosphate; GDP-glucose; alpha-D-Galactose 1-phosphate; Chitin; ADP-glucose; CDP-glucose; UDP-D-galacturonate; D-Mannose 1-phosphate; N-Acetyl-D-mannosamine; alpha-D-Glucose 6-phosphate; Pectin; Chitosan; UDP-L-arabinose; GDP-D-mannuronate; alpha-D-Galactose; Ferricytochrome b5; Ferrocytochrome b5; L-Fucose; UDP-N-acetylmuramate; N-Acetyl-D-galactosamine; UDP-N-acetyl-D-mannosamine; CDP-4-dehydro-6-deoxy-D-glucose; GDP-4-dehydro-6-deoxy-D-mannose; UDP-apiose; Chitobiose; CDP-abequose; UDP-L-rhamnose; GDP-L-galactose; 1,4-beta-D-Xylan; Arabinan; N-Acetylmuramate; GDP-6-deoxy-D-talose; L-Fucose 1-phosphate; GDP-6-deoxy-D-mannose; N-Glycoloyl-neuraminate; CDP-3,6-dideoxy-D-glucose; CDP-3,6-dideoxy-D-mannose; CMP-N-glycoloylneuraminate; UDP-alpha-D-galactofuranose; beta-L-Arabinose 1-phosphate; 1-Phospho-alpha-D-galacturonate; UDP-4-dehydro-6-deoxy-D-glucose; N-Acetyl-D-mannosamine 6-phosphate; CDP-4-dehydro-3,6-dideoxy-D-glucose; N-Acetyl-alpha-D-glucosamine 1-phosphate; UDP-N-acetyl-2-amino-2-deoxy-D-glucuronate; UDP-2-acetamido-4-dehydro-2,6-dideoxyglucose; UDP-2-acetamido-4-amino-2,4,6-trideoxy-alpha-D-glucose; UDP-N-acetyl-3-(1-carboxyvinyl)-D-glucosamine; D-Glucuronate 1-phosphate; D-Glucosaminide; alpha-D-Glucosamine 1-phosphate; UDP-N-acetyl-D-mannosaminouronate; N-Acetylneuraminate 9-phosphate; D-Galactosamine 6-phosphate; UDP-6-sulfoquinovose; UDP-N-acetyl-D-galactosaminuronic acid; GDP-L-gulose; UDP-L-Ara4N; UDP-L-Ara4FN; UDP-L-Ara4O; Undecaprenyl phosphate alpha-L-Ara4FN; Undecaprenyl phosphate alpha-L-Ara4N; alpha-D-Arabinopyranose 1-phosphate; N-Acetylmuramic acid 6-phosphate; GDP-D-arabinopyranose; CDP-4-dehydro-3,6-dideoxy-D-glucose epimer; CDP-ascarylose; UDP-4-keto-rhamnose; N-Acetyl-alpha-D-galactosamine 1-phosphate; UDP-L-arabinofuranose; UDP-2,3-diacetamido-2,3-dideoxy-alpha-D-glucuronate; UDP-2,3-diacetamido-2,3-dideoxy-alpha-D-mannuronate; 1,6-Anhydro-N-acetyl-beta-muramate; UDP-2-acetamido-2,6-dideoxy-beta-L-arabino-hexos-4-ulose; UDP-4-amino-4,6-dideoxy-N-acetyl-beta-L-altrosamine; UDP-2,4-bis(acetamido)-2,4,6-trideoxy-beta-L-altropyranose; 2,4-Bis(acetamido)-2,4,6-trideoxy-beta-L-altropyranose; Pseudaminic acid; CMP-pseudaminic acid; UDP-N,N'-diacetylbacillosamine; UDP-2-acetamido-3-amino-2,3-dideoxy-alpha-D-glucuronate; UDP-2-acetamido-2-deoxy-alpha-D-ribo-hex-3-uluronate; N,N'-Diacetyllegionaminate; CMP-N,N'-diacetyllegionaminate; 2,4-Diacetamido-2,4,6-trideoxy-D-mannopyranose; GDP-4-amino-4,6-dideoxy-alpha-D-mannose; GDP-4-acetamido-4,6-dideoxy-alpha-D-mannose; 3-Deoxy-D-glycero-D-galacto-non-2-ulopyranosonate; N-Acetylmuramic acid alpha-1-phosphate; 3-Deoxy-D-glycero-D-galacto-non-2-ulopyranosonate 9-phosphate; CMP-3-deoxy-D-glycero-D-galacto-non-2-ulopyranosonate; alpha-D-Galactosamine 1-phosphate

[Modules complete in this genome]
UDP-Glc biosynthesis, Glc => UDP-Glc (M00549)
UDP-GlcA/GalA biosynthesis, UDP-Glc => UDP-GlcA => UDP-GalA (M00999)
GDP-Man biosynthesis, Fru-6P => GDP-Man (M01000)

[Related pathways]
Glycolysis / Gluconeogenesis; Pentose and glucuronate interconversions; Fructose and mannose metabolism; Galactose metabolism; Ascorbate and aldarate metabolism; Starch and sucrose metabolism; Polyketide sugar unit biosynthesis; Acarbose and validamycin biosynthesis; Lipopolysaccharide biosynthesis; Peptidoglycan biosynthesis
